Malonyl-CoA biosynthesis in Carboxydocella thermautotrophica

Class: Lipid metabolism. Proteins placed by automatic annotation (unreviewed entries).

Sub-pathway: malonyl-CoA from acetyl-CoA
Step 1 of 1: biotin carboxylase (EC 6.3.4.14). Genes: CFE_0664 (A0A2R4MYE7), CFE_0944 (A0A2R4MZ82)
  N(6)-biotinyl-L-lysyl-[protein] + hydrogencarbonate + ATP = N(6)-carboxybiotinyl-L-lysyl-[protein] + ADP + phosphate + H(+) [RHEA:13501]
Step 1 of 1: acetyl-CoA carboxytransferase (EC 2.1.3.15). Genes: accD (CFE_0677, A0A2R4MYE4), accA (CFE_0678, A0A2R4MYI6)
  N(6)-carboxybiotinyl-L-lysyl-[protein] + acetyl-CoA = N(6)-biotinyl-L-lysyl-[protein] + malonyl-CoA [RHEA:54728]
